Organism: Musa acuminata
Source: MapMan bin assignment (PLAZA 5.0)

Genes assigned to this bin (1):
- Ma07_g18050

MapMan bin: Coenzyme metabolism > iron-sulfur cluster assembly machinery > mitochondrial ISC system > transfer phase > assembly factor (INDL)
Identifier: 7.11.2.2.3
Parent bin: Coenzyme metabolism > iron-sulfur cluster assembly machinery > mitochondrial ISC system > transfer phase
